# Selenocompound metabolism - Gordonia phthalatica
KEGG pathway goq00450
Organism: Gordonia phthalatica (Prokaryotes > Bacteria > Actinomycetota > Gordonia)
Genes are placed on KEGG's reference pathway by orthology. The organism may not use every step.
Only part of this genome's gene assignments is listed here.
Class: Metabolism > Metabolism of other amino acids

Reactions:
  Selenate => Adenylyl selenate. ATP + Selenate <=> Diphosphate + Adenylyl selenate (R04929, EC 2.7.7.4). Catalysed by bifunctional enzyme CysN/CysC: ACH46_03380; sulfate adenylyltransferase subunit 2: ACH46_13785.
  Selenohomocysteine => L-Selenomethionine. Selenohomocysteine + 5-Methyltetrahydropteroyltri-L-glutamate <=> L-Selenomethionine + Tetrahydropteroyltri-L-glutamate (R09365, EC 2.1.1.13). Catalysed by 5-methyltetrahydrofolate--homocysteine methyltransferase: ACH46_10435.
